A KEGG organism pathway
Organism: Thermoproteus tenax (Prokaryotes > Archaea > Thermoproteota > Thermoproteus)
Projected from a reference pathway through KEGG orthologs, so not all of it need apply to this organism.

## Reactions
* 3-[(3aS,4S,5R,7aS)-5-Hydroxy-7a-methyl-1-oxooctahydro-1H-inden-4-yl]-3-oxopropanoyl-CoA => Acetyl-CoA + (3aS,4S,5R,7aS)-5-Hydroxy-7a-methyl-1-oxooctahydro-1H-indene-4-carboxyl-CoA. 3-[(3aS,4S,5R,7aS)-5-Hydroxy-7a-methyl-1-oxooctahydro-1H-inden-4-yl]-3-oxopropanoyl-CoA + CoA <=> (3aS,4S,5R,7aS)-5-Hydroxy-7a-methyl-1-oxooctahydro-1H-indene-4-carboxyl-CoA + Acetyl-CoA (R13479, EC 2.3.1.16). Catalysed by acetyl-CoA acyltransferase: TTX_1029.
* 9-Carboxy-6-methyl-3,7-dioxononanoyl-CoA => Acetyl-CoA + 7-Carboxy-4-methyl-5-oxoheptanoyl-CoA. 9-Carboxy-6-methyl-3,7-dioxononanoyl-CoA + CoA <=> 7-Carboxy-4-methyl-5-oxoheptanoyl-CoA + Acetyl-CoA (R13483, EC 2.3.1.16). Catalysed by acetyl-CoA acyltransferase: TTX_1029.
* 3,24-Dioxocholest-4-en-26-oyl-CoA => Propanoyl-CoA + 3-Oxochol-4-en-24-oyl-CoA. 3,24-Dioxocholest-4-en-26-oyl-CoA + CoA <=> 3-Oxochol-4-en-24-oyl-CoA + Propanoyl-CoA (R13467, EC 2.3.1.16). Catalysed by acetyl-CoA acyltransferase: TTX_1029.
* 3,22-Dioxochol-4-en-24-oyl-CoA => Acetyl-CoA + 3-Oxopregnene-20-carboxyl-CoA. 3,22-Dioxochol-4-en-24-oyl-CoA + CoA <=> 3-Oxopregnene-20-carboxyl-CoA + Acetyl-CoA (R13471, EC 2.3.1.16). Catalysed by acetyl-CoA acyltransferase: TTX_1029.

Name of this pathway: Steroid degradation - Thermoproteus tenax
KEGG pathway ttn00984
Class: Metabolism > Xenobiotics biodegradation and metabolism
